NAD biosynthesis in Gemmobacter aquarius HYN0069

Genome GCF_003060865.1 (Alphaproteobacteria); 4 of 9 orthologous groups present.

- PncB, Nicotinate phosphoribosyltransferase (COG1488; EC 6.3.4.21): HYN69_RS01140 (WP_108434123.1, 429 aa)
- NadD, Nicotinate mononucleotide adenylyltransferase (COG1057; EC 2.7.7.18): HYN69_RS15565 (WP_108436546.1, 198 aa)
- NadE, NAD+ synthase (COG0171; EC 6.3.1.5): HYN69_RS13690 (WP_108436225.1, 553 aa)
- PncC, Nicotinamide mononucleotide deamidase (COG1546; EC 3.5.1.42): HYN69_RS08465 (WP_108435359.1, 160 aa)
Not found in this genome: NadB (COG0029), NadA (COG0379), NadC (COG0157), NadR (COG1056), NadR3 (COG3172)
